Galactose metabolism - Columba livia (rock pigeon)
KEGG pathway clv00052
Organism: Columba livia (rock pigeon) (Eukaryotes > Animals > Birds > other Neoaves)
Derived from the reference map by orthology, which does not show that the pathway is active here.
Class: Metabolism > Carbohydrate metabolism

## Galactose degradation, Leloir pathway, galactose => alpha-D-glucose-1P (module M00632, complete in this genome)
1. D-Galactose <=> alpha-D-Galactose (R10619, EC 5.1.3.3). Catalysed by aldose 1-epimerase: GALM (102094373).
2. alpha-D-Galactose => alpha-D-Galactose 1-phosphate. ATP + alpha-D-Galactose <=> ADP + alpha-D-Galactose 1-phosphate (R01092, EC 2.7.1.6). Catalysed by galactokinase: GALK1 (102087088).
3. alpha-D-Galactose 1-phosphate + UDP-glucose <=> UDP-alpha-D-galactose + D-Glucose 1-phosphate. UDP-glucose + alpha-D-Galactose 1-phosphate <=> D-Glucose 1-phosphate + UDP-alpha-D-galactose (R00955, EC 2.7.7.12). Catalysed by UDPglucose--hexose-1-phosphate uridylyltransferase: GALT (102092000).
4. UDP-alpha-D-galactose <=> UDP-glucose. UDP-glucose <=> UDP-alpha-D-galactose (R00291, EC 5.1.3.2). Catalysed by UDP-glucose 4-epimerase: GALE (102098927).

## Further reactions
* D-Galactose <=> Galactitol. D-Galactose + NADH + H+ <=> Galactitol + NAD+ (R01093, EC 1.1.1.21). Catalysed by aldehyde reductase: 102085112, 102086315, 102088238.
* D-Tagatose 6-phosphate <=> D-Tagatose 1,6-bisphosphate. D-Tagatose 6-phosphate + ATP <=> D-Tagatose 1,6-bisphosphate + ADP (R03236, EC 2.7.1.11). Catalysed by 6-phosphofructokinase 1: PFKP (102088918), PFKL (102089809), PFKM (102092803).
* D-Tagatose 6-phosphate <=> D-Tagatose 1,6-bisphosphate. CTP + D-Tagatose 6-phosphate <=> CDP + D-Tagatose 1,6-bisphosphate (R03237, EC 2.7.1.11). Catalysed by 6-phosphofructokinase 1: PFKP, PFKL, PFKM.
* D-Tagatose 6-phosphate <=> D-Tagatose 1,6-bisphosphate. UTP + D-Tagatose 6-phosphate <=> UDP + D-Tagatose 1,6-bisphosphate (R03238, EC 2.7.1.11). Catalysed by 6-phosphofructokinase 1: PFKP, PFKL, PFKM.
* D-Tagatose 6-phosphate <=> D-Tagatose 1,6-bisphosphate. ITP + D-Tagatose 6-phosphate <=> IDP + D-Tagatose 1,6-bisphosphate (R03239, EC 2.7.1.11). Catalysed by 6-phosphofructokinase 1: PFKP, PFKL, PFKM.
* D-Galactose <=> Galactitol. D-Galactose + NADPH + H+ <=> Galactitol + NADP+ (R01095, EC 1.1.1.21). Catalysed by aldehyde reductase: 102085112, 102086315, 102088238.
* UDP-alpha-D-galactose => Lactose. UDP-alpha-D-galactose + D-Glucose <=> UDP + Lactose (R00503, EC 2.4.1.22). Catalysed by beta-1,4-galactosyltransferase 1: B4GALT1 (102088289); beta-1,4-galactosyltransferase 2: B4GALT2 (102088677).
* Lactose => alpha-D-Glucose + D-Galactose. Lactose + H2O <=> alpha-D-Glucose + D-Galactose (R01678, EC 3.2.1.108, 3.2.1.23). Catalysed by lactase-phlorizin hydrolase: LCT (102086420); beta-galactosidase: GLB1 (102097198).
* alpha-D-Glucose <=> alpha-D-Glucose 6-phosphate. ATP + alpha-D-Glucose <=> ADP + alpha-D-Glucose 6-phosphate (R01786, EC 2.7.1.1, 2.7.1.2). Catalysed by hexokinase: HK3 (102085614), HK1 (102088765), 102088949, 102090555; glucokinase: GCK (102084067).
* alpha-D-Glucose 6-phosphate <=> alpha-D-Glucose. alpha-D-Glucose 6-phosphate + H2O <=> alpha-D-Glucose + Orthophosphate (R01788, EC 3.1.3.9). Catalysed by glucose-6-phosphatase: G6PC1 (102088466), G6PC2 (102093779).
* alpha-D-Galactosyl-(1->3)-1D-myo-inositol <=> D-Galactose + myo-Inositol. alpha-D-Galactosyl-(1->3)-1D-myo-inositol + H2O <=> myo-Inositol + D-Galactose (R01194, EC 3.2.1.22). Catalysed by alpha-galactosidase: GLA (102092379).
* Raffinose => Sucrose. Raffinose + H2O <=> D-Galactose + Sucrose (R01103, EC 3.2.1.22). Catalysed by alpha-galactosidase: GLA.
* Sucrose => D-Glucose + D-Fructose. Sucrose + H2O <=> D-Fructose + D-Glucose (R00801, EC 3.2.1.20). Catalysed by alpha-glucosidase: 102097193; maltase-glucoamylase: SI (102096277); lysosomal alpha-glucosidase: GAA (102090362), 102090839; neutral alpha-glucosidase C: GANC (102084706).
* Melibiose => D-Galactose + D-Glucose. Melibiose + H2O <=> D-Galactose + D-Glucose (R01101, EC 3.2.1.22). Catalysed by alpha-galactosidase: GLA.
* Stachyose => D-Galactose + Raffinose. Stachyose + H2O <=> Raffinose + D-Galactose (R03634, EC 3.2.1.22). Catalysed by alpha-galactosidase: GLA.
* D-Gal alpha 1->6D-Gal alpha 1->6D-Glucose => Melibiose + D-Galactose. D-Gal alpha 1->6D-Gal alpha 1->6D-Glucose + H2O <=> D-Galactose + Melibiose (R05549, EC 3.2.1.22). Catalysed by alpha-galactosidase: GLA.
* D-Glucose 1-phosphate <=> UDP-glucose. UTP + D-Glucose 1-phosphate <=> Diphosphate + UDP-glucose (R00289, EC 2.7.7.9). Catalysed by UTP--glucose-1-phosphate uridylyltransferase: UGP2 (102084284).
* D-Glucose 1-phosphate <=> alpha-D-Glucose 6-phosphate (R00959, EC 5.4.2.2). Catalysed by phosphoglucomutase: PGM1 (102098032); phosphoglucomutase / phosphopentomutase: PGM2 (102098104).
* 3-beta-D-Galactosyl-sn-glycerol <=> Glycerol + D-Galactose. 3-beta-D-Galactosyl-sn-glycerol + H2O <=> D-Galactose + Glycerol (R01104, EC 3.2.1.22). Catalysed by alpha-galactosidase: GLA.
* Epimelibiose <=> D-Mannose + D-Galactose. Epimelibiose + H2O <=> D-Mannose + D-Galactose (R01329, EC 3.2.1.22). Catalysed by alpha-galactosidase: GLA.
* Melibiitol <=> D-Sorbitol + D-Galactose. Melibiitol + H2O <=> D-Sorbitol + D-Galactose (R02926, EC 3.2.1.22). Catalysed by alpha-galactosidase: GLA.

## Modules complete in this genome
* Galactose degradation, Leloir pathway, galactose => alpha-D-glucose-1P (M00632)
* UDP-Gal biosynthesis, Gal => UDP-Gal (M00554)
